A KEGG organism pathway
Organism: Paenibacillus bovis (Prokaryotes > Bacteria > Bacilli > Paenibacillus)
Derived from the reference map by orthology, which does not show that the pathway is active here.

Reactions:
- L-Tyrosine => L-Tyrosyl-tRNA(Tyr). ATP + L-Tyrosine + tRNA(Tyr) <=> AMP + Diphosphate + L-Tyrosyl-tRNA(Tyr) (R02918, EC 6.1.1.1). Catalysed by tyrosyl-tRNA synthetase: AR543_17560.
- L-Alanine => L-Alanyl-tRNA. ATP + L-Alanine + tRNA(Ala) <=> AMP + Diphosphate + L-Alanyl-tRNA (R03038, EC 6.1.1.7). Catalysed by alanyl-tRNA synthetase: AR543_13680, AR543_19625.
- L-Arginine => L-Arginyl-tRNA(Arg). ATP + L-Arginine + tRNA(Arg) <=> AMP + Diphosphate + L-Arginyl-tRNA(Arg) (R03646, EC 6.1.1.19). Catalysed by arginyl-tRNA synthetase: AR543_03335, AR543_11660.
- L-Asparagine => L-Asparaginyl-tRNA(Asn). ATP + L-Asparagine + tRNA(Asn) <=> AMP + Diphosphate + L-Asparaginyl-tRNA(Asn) (R03648, EC 6.1.1.22). Catalysed by asparaginyl-tRNA synthetase: AR543_16285.
- L-Asparaginyl-tRNA(Asn) => L-Aspartyl-tRNA(Asn). L-Asparaginyl-tRNA(Asn) + L-Glutamate + Orthophosphate + ADP <=> L-Aspartyl-tRNA(Asn) + L-Glutamine + ATP + H2O (R04212, EC 6.3.5.6). Catalysed by aspartyl-tRNA(Asn)/glutamyl-tRNA(Gln) amidotransferase subunit A: gatA (AR543_21085); aspartyl-tRNA(Asn)/glutamyl-tRNA(Gln) amidotransferase subunit B: AR543_21080; aspartyl-tRNA(Asn)/glutamyl-tRNA(Gln) amidotransferase subunit C: AR543_21090.
- L-Cysteine => L-Cysteinyl-tRNA(Cys). ATP + L-Cysteine + tRNA(Cys) <=> AMP + Diphosphate + L-Cysteinyl-tRNA(Cys) (R03650, EC 6.1.1.16). Catalysed by cysteinyl-tRNA synthetase: AR543_22050.
- L-Glutamate => L-Glutamyl-tRNA(Gln). ATP + L-Glutamate + tRNA(Gln) <=> AMP + Diphosphate + L-Glutamyl-tRNA(Gln) (R03651, EC 6.1.1.24). Catalysed by nondiscriminating glutamyl-tRNA synthetase: AR543_22060.
- L-Glutamine => Glutaminyl-tRNA. ATP + L-Glutamine + tRNA(Gln) <=> AMP + Diphosphate + Glutaminyl-tRNA (R03652, EC 6.1.1.18). Catalysed by glutaminyl-tRNA synthetase: AR543_00060, AR543_14800.
- Glutaminyl-tRNA => L-Glutamyl-tRNA(Gln). Glutaminyl-tRNA + L-Glutamate + Orthophosphate + ADP <=> L-Glutamyl-tRNA(Gln) + L-Glutamine + ATP + H2O (R03905, EC 6.3.5.7). Catalysed by aspartyl-tRNA(Asn)/glutamyl-tRNA(Gln) amidotransferase subunit A: gatA; aspartyl-tRNA(Asn)/glutamyl-tRNA(Gln) amidotransferase subunit B: AR543_21080; aspartyl-tRNA(Asn)/glutamyl-tRNA(Gln) amidotransferase subunit C: AR543_21090.
- Glycine => Glycyl-tRNA(Gly). ATP + Glycine + tRNA(Gly) <=> AMP + Diphosphate + Glycyl-tRNA(Gly) (R03654, EC 6.1.1.14). Catalysed by glycyl-tRNA synthetase alpha chain: AR543_18075; glycyl-tRNA synthetase beta chain: AR543_18070.
- L-Histidine => L-Histidyl-tRNA(His). ATP + L-Histidine + tRNA(His) <=> AMP + Diphosphate + L-Histidyl-tRNA(His) (R03655, EC 6.1.1.21). Catalysed by histidyl-tRNA synthetase: AR543_01220, AR543_19695.
- L-Isoleucine => L-Isoleucyl-tRNA(Ile). ATP + L-Isoleucine + tRNA(Ile) <=> AMP + Diphosphate + L-Isoleucyl-tRNA(Ile) (R03656, EC 6.1.1.5). Catalysed by isoleucyl-tRNA synthetase: AR543_17820.
- L-Leucine => L-Leucyl-tRNA. ATP + L-Leucine + tRNA(Leu) <=> AMP + Diphosphate + L-Leucyl-tRNA (R03657, EC 6.1.1.4). Catalysed by leucyl-tRNA synthetase: AR543_18285.
- L-Lysine => L-Lysyl-tRNA. ATP + L-Lysine + tRNA(Lys) <=> AMP + Diphosphate + L-Lysyl-tRNA (R03658, EC 6.1.1.6). Catalysed by lysyl-tRNA synthetase, class II: AR543_03190.
- L-Methionine => L-Methionyl-tRNA. ATP + L-Methionine + tRNA(Met) <=> AMP + Diphosphate + L-Methionyl-tRNA (R03659, EC 6.1.1.10). Catalysed by methionyl-tRNA synthetase: AR543_17020.
- L-Methionyl-tRNA + 10-Formyltetrahydrofolate <=> Tetrahydrofolate + N-Formylmethionyl-tRNA (R03940, EC 2.1.2.9). Catalysed by methionyl-tRNA formyltransferase: AR543_17420.
- L-Phenylalanine => L-Phenylalanyl-tRNA(Phe). ATP + L-Phenylalanine + tRNA(Phe) <=> AMP + Diphosphate + L-Phenylalanyl-tRNA(Phe) (R03660, EC 6.1.1.20). Catalysed by phenylalanyl-tRNA synthetase alpha chain: AR543_09235; phenylalanyl-tRNA synthetase beta chain: AR543_09240.
- L-Proline => L-Prolyl-tRNA(Pro). ATP + L-Proline + tRNA(Pro) <=> AMP + Diphosphate + L-Prolyl-tRNA(Pro) (R03661, EC 6.1.1.15). Catalysed by prolyl-tRNA synthetase: AR543_11425, AR543_14185.
- L-Serine => L-Seryl-tRNA(Ser). ATP + L-Serine + tRNA(Ser) <=> AMP + Diphosphate + L-Seryl-tRNA(Ser) (R03662, EC 6.1.1.11). Catalysed by seryl-tRNA synthetase: AR543_03235, AR543_22125.
- L-Threonine => L-Threonyl-tRNA(Thr). ATP + L-Threonine + tRNA(Thr) <=> AMP + Diphosphate + L-Threonyl-tRNA(Thr) (R03663, EC 6.1.1.3). Catalysed by threonyl-tRNA synthetase: AR543_12980, AR543_09380.
- L-Tryptophan => L-Tryptophanyl-tRNA(Trp). ATP + L-Tryptophan + tRNA(Trp) <=> AMP + Diphosphate + L-Tryptophanyl-tRNA(Trp) (R03664, EC 6.1.1.2). Catalysed by tryptophanyl-tRNA synthetase: AR543_20820.
- L-Valine => L-Valyl-tRNA(Val). ATP + L-Valine + tRNA(Val) <=> AMP + Diphosphate + L-Valyl-tRNA(Val) (R03665, EC 6.1.1.9). Catalysed by valyl-tRNA synthetase: AR543_19980.
- L-Aspartate => L-Aspartyl-tRNA(Asp). tRNA(Asp) + L-Aspartate + ATP <=> L-Aspartyl-tRNA(Asp) + Diphosphate + AMP (R05577, EC 6.1.1.12). Catalysed by aspartyl-tRNA synthetase: AR543_19690.
- L-Glutamate => L-Glutamyl-tRNA(Glu). tRNA(Glu) + L-Glutamate + ATP <=> L-Glutamyl-tRNA(Glu) + Diphosphate + AMP (R05578, EC 6.1.1.24). Catalysed by nondiscriminating glutamyl-tRNA synthetase: AR543_22060.
- L-Serine => L-Seryl-tRNA(Sec). ATP + L-Serine + tRNA(Sec) <=> AMP + Diphosphate + L-Seryl-tRNA(Sec) (R08218, EC 6.1.1.11). Catalysed by seryl-tRNA synthetase: AR543_03235, AR543_22125.
- L-Seryl-tRNA(Sec) => L-Selenocysteinyl-tRNA(Sec). L-Seryl-tRNA(Sec) + Selenophosphoric acid <=> L-Selenocysteinyl-tRNA(Sec) + Orthophosphate (R08219, EC 2.9.1.1). Catalysed by L-seryl-tRNA(Ser) seleniumtransferase: AR543_16745.

Other genes on the map:
- AR543_21020: tRNA-Ala [K14218]
- AR543_22165: tRNA-Ala [K14218]
- AR543_09970: tRNA-Ala [K14218]
- AR543_03425: tRNA-Ala [K14218]
- AR543_20100: tRNA-Arg [K14219]
- AR543_03990: tRNA-Arg [K14219]
- AR543_20935: tRNA-Arg [K14219]
- AR543_21710: tRNA-Arg [K14219]
- AR543_19820: tRNA-Arg [K14219]
- AR543_20070: tRNA-Arg [K14219]
- AR543_03640: tRNA-Arg [K14219]
- AR543_19855: tRNA-Asn [K14220]
- AR543_21005: tRNA-Asn [K14220]
- AR543_21750: tRNA-Asn [K14220]
- AR543_08445: tRNA-Asn [K14220]
- AR543_03455: tRNA-Asp [K14221]
- AR543_03980: tRNA-Asp [K14221]
- AR543_19830: tRNA-Asp [K14221]
- AR543_20980: tRNA-Asp [K14221]
- AR543_20940: tRNA-Cys [K14222]
- AR543_21730: tRNA-Gln [K14223]
- AR543_20950: tRNA-Gln [K14223]
- AR543_05765: tRNA-Gln [K14223]
- AR543_19845: tRNA-Glu [K14224]
- AR543_03965: tRNA-Glu [K14224]
- AR543_08465: tRNA-Glu [K14224]
- AR543_21740: tRNA-Glu [K14224]
- AR543_20995: tRNA-Glu [K14224]
- AR543_20945: tRNA-Gly [K14225]
- AR543_21715: tRNA-Gly [K14225]
- AR543_21700: tRNA-Gly [K14225]
- AR543_19825: tRNA-Gly [K14225]
- AR543_09215: tRNA-Gly [K14225]
- AR543_05780: tRNA-Gly [K14225]
- AR543_05785: tRNA-Gly [K14225]
- AR543_03985: tRNA-Gly [K14225]
- AR543_05760: tRNA-His [K14226]
- AR543_20955: tRNA-His [K14226]
- AR543_03420: tRNA-Ile [K14227]
- AR543_21025: tRNA-Ile [K14227]
- AR543_03800: tRNA-Leu [K14228]
- AR543_05775: tRNA-Leu [K14228]
- AR543_08475: tRNA-Leu [K14228]
- AR543_08500: tRNA-Leu [K14228]
- AR543_09960: tRNA-Leu [K14228]
- AR543_10580: tRNA-Leu [K14228]
- AR543_19815: tRNA-Leu [K14228]
- AR543_17760: tRNA-Leu [K14228]
- AR543_21720: tRNA-Leu [K14228]
- AR543_03470: tRNA-Lys [K14229]
- AR543_08470: tRNA-Lys [K14229]
- AR543_05770: tRNA-Lys [K14229]
- AR543_16140: tRNA-Lys [K14229]
- AR543_21725: tRNA-Lys [K14229]
- AR543_03975: tRNA-Met [K14230]
- AR543_19835: tRNA-Met [K14230]
- AR543_03440: tRNA-Met [K14230]
- AR543_17770: tRNA-Met [K14230]
- AR543_20985: tRNA-Met [K14230]
- AR543_20975: tRNA-Phe [K14231]
- AR543_03460: tRNA-Phe [K14231]
- AR543_21705: tRNA-Pro [K14232]
- AR543_09210: tRNA-Pro [K14232]
- AR543_19810: tRNA-Pro [K14232]
- AR543_03995: tRNA-Pro [K14232]
- AR543_03240: tRNA-Ser [K14233]
- AR543_03435: tRNA-Ser [K14233]
- AR543_02775: tRNA-Ser [K14233]
- AR543_21000: tRNA-Ser [K14233]
- AR543_19850: tRNA-Ser [K14233]
- AR543_08450: tRNA-Ser [K14233]
- AR543_03450: tRNA-Thr [K14234]
- AR543_03960: tRNA-Thr [K14234]
- AR543_20970: tRNA-Thr [K14234]
- AR543_21745: tRNA-Thr [K14234]
- AR543_05755: tRNA-Thr [K14234]
- AR543_20960: tRNA-Trp [K14235]
- AR543_03465: tRNA-Tyr [K14236]
- AR543_20965: tRNA-Tyr [K14236]
- AR543_03445: tRNA-Val [K14237]
- AR543_03970: tRNA-Val [K14237]
- AR543_17710: tRNA-Val [K14237]
- AR543_19840: tRNA-Val [K14237]
- AR543_20990: tRNA-Val [K14237]
- AR543_21735: tRNA-Val [K14237]

Name of this pathway: Aminoacyl-tRNA biosynthesis - Paenibacillus bovis
KEGG pathway pbv00970
Class: Genetic Information Processing > Translation
